One subsystem of KBase model GCF_000147055.1, a genome-scale metabolic model of Dickeya dadantii 3937: 6 reactions and 7 genes.
The model file names no subsystems; reactions are grouped by the subsystem or pathway that their identifiers have in BiGG, VMH, KEGG or MetaCyc, so a group may be only a fragment of its pathway.

1. dTTP:alpha-D-glucose-1-phosphate thymidylyltransferase, EC 2.7.7.24
   Glucose-1-phosphate + TTP ⇌ PPi + dTDPglucose  (cytosol)
   Genes: DDA3937_RS06740

2. dTDPglucose 4,6-hydro-lyase, EC 4.2.1.46
   dTDPglucose → H2O + dTDP-4-oxo-6-deoxy-D-glucose  (cytosol)
   Genes: DDA3937_RS06735

3. dTDP-4-dehydro-6-deoxy-D-glucose 3,5-epimerase, EC 5.1.3.13
   dTDP-4-oxo-6-deoxy-D-glucose ⇌ dTDP-4-oxo-L-rhamnose  (cytosol)
   Genes: DDA3937_RS06745

4. dTDP-6-deoxy-L-mannose:NADP+ 4-oxidoreductase, EC 1.1.1.133
   NADP + dTDP-rhamnose ⇌ NADPH + H+ + dTDP-4-oxo-L-rhamnose  (cytosol)
   Genes: DDA3937_RS06750

5. 1D-myo-Inositol 3-phosphate phosphohydrolase, EC 3.1.3.25
   H2O + Inositol 3-phosphate → Phosphate + L-Inositol  (cytosol)
   Genes: DDA3937_RS15560 and DDA3937_RS10870

6. ATP:D-glucose 6-phosphotransferase, EC 2.7.1.1, 2.7.1.2
   ATP + D-Glucose ⇌ ADP + H+ + D-glucose-6-phosphate  (cytosol)
   Genes: DDA3937_RS21130

Genes: DDA3937_RS06745, DDA3937_RS06735, DDA3937_RS06740, DDA3937_RS15560, DDA3937_RS10870, DDA3937_RS21130, DDA3937_RS06750

Subsystem: Streptomycin biosynthesis